Aminosugar metabolism in Exiguobacterium undae ERR2221363
Subsystem of AGORA2 Exiguobacterium undae ERR2221363, a genome-scale metabolic model of Exiguobacterium undae ERR2221363, version 2.01. It holds 12 reactions and 17 genes.

- N-acetyl-D-glucosamine 6-phosphate(2-) + H2O → Acetate + D-Glucosamine 6-phosphate in the cytosol. N-Acetylglucosamine-6-Phosphate Deacetylase (EC 3.5.1.25), encoded by ERR2221363.contigs.RAST.CDS.2420. Rhea 22939; KEGG R02059; MetaNetX MNXR95528.
- D-Glucosamine 6-phosphate + H2O → D-Fructose 6-phosphate + Ammonium in the cytosol. Glucosamine-6-Phosphate Deaminase (EC 3.5.99.6), encoded by ERR2221363.contigs.RAST.CDS.2419. Rhea 12175; KEGG R00765; MetaNetX MNXR99905.
- D-Fructose 6-phosphate + L-glutamine → D-Glucosamine 6-phosphate + L-glutamate in the cytosol. Glutamine-Fructose-6-Phosphate Transaminase (EC 2.6.1.16), encoded by ERR2221363.contigs.RAST.CDS.811. MetaNetX MNXR100107.
- N,N-diacetylchitobiose + H2O ⇌ 2 N-acetyl-D-glucosamine in the cytosol. Hexosaminidase (EC 3.2.1.52), encoded by ERR2221363.contigs.RAST.CDS.71 or ERR2221363.contigs.RAST.CDS.1051. MetaNetX MNXR5635.
- N-acetylneuraminate + CTP → CMP-N-acetyl-beta-neuraminate(2-) + Diphosphate in the cytosol. CMP Sialic Acid Synthase (EC 2.7.7.43), encoded by ERR2221363.contigs.RAST.CDS.1708. MetaNetX MNXR68555.
- N-Acetyl-D-glucosamine 1-phosphate + H+ + UTP → Diphosphate + UDP-N-acetyl-alpha-D-glucosamine(2-) in the cytosol. UDP-N-Acetylglucosamine Diphosphorylase (EC 2.7.7.23), encoded by ERR2221363.contigs.RAST.CDS.197 and ERR2221363.contigs.RAST.CDS.197. MetaNetX MNXR105033.
- UDP-N-acetyl-alpha-D-glucosamine(2-) ⇌ UDP-N-acetyl-D-mannosamine in the cytosol. UDP-N-acetylglucosamine 2-epimerase (EC 5.1.3.14), encoded by ERR2221363.contigs.RAST.CDS.1320 or ERR2221363.contigs.RAST.CDS.1991. MetaNetX MNXR55976.
- UDP-N-acetyl-D-mannosamine + Undecaprenyl diphospho N-acetyl-glucosamine ⇌ N-Acetyl-beta-D-mannosaminyl-1,4-N-acetyl-D- glucosaminyldiphosphoundecaprenol + H+ + UDP in the cytosol. beta-1,4-N-acetylmannosaminyltransferase (EC 2.4.1.187), encoded by ERR2221363.contigs.RAST.CDS.1523. MetaNetX MNXR71097.
- H2O + 2 NAD+ + UDP-N-acetyl-D-mannosamine → 3 H+ + 2 NADH + UDP-N-acetyl-D-mannosaminouronate in the cytosol. UDP-N-acetyl-D-mannosamine oxidoreductase (EC 1.1.1.336), encoded by ERR2221363.contigs.RAST.CDS.1988. MetaNetX MNXR55975.
- H2O + UDP-N-acetyl-alpha-D-glucosamine(2-) ⇌ N-acetyl-D-mannosamine + H+ + UDP in the cytosol. UDP-N-acetyl-D-glucosamine 2-epimerase (Hydrolysis) (EC 3.2.1.183, 5.1.3.14, 5.1.3.7), encoded by ERR2221363.contigs.RAST.CDS.1320 or ERR2221363.contigs.RAST.CDS.1991. KEGG R00414; MetaNetX MNXR105025.
- UDP-N-acetyl-alpha-D-glucosamine(2-) ⇌ UDP-N-acetyl-D-galactosamine(2-) in the cytosol. UDP-N-Acetylglucosamine 4-Epimerase (EC 5.1.3.7), encoded by ERR2221363.contigs.RAST.CDS.1237 or ERR2221363.contigs.RAST.CDS.1623 or ERR2221363.contigs.RAST.CDS.1242 or ERR2221363.contigs.RAST.CDS.2179. MetaNetX MNXR55978.
- Phosphoenolpyruvate + UDP-N-acetyl-alpha-D-glucosamine(2-) ⇌ phosphate + UDP-N-acetyl-3-O-(1-carboxyvinyl)-D-glucosamine in the cytosol. UDP-N-acetylglucosamine 1-carboxyvinyltransferase (EC 2.5.1.7), encoded by ERR2221363.contigs.RAST.CDS.1364 or ERR2221363.contigs.RAST.CDS.1307. MetaNetX MNXR55980.